One carbon pool by folate in unclassified Lachnospiraceae (metagenomic species pangenome msp_1270)
Subsystem of Gut microbiome atlas model msp_1270, a genome-scale metabolic model of unclassified Lachnospiraceae (metagenomic species pangenome msp_1270). It holds 15 reactions.
The model file names no subsystems; reactions are grouped by the subsystem or pathway that their identifiers have in BiGG, VMH, KEGG or MetaCyc, so a group may be only a fragment of its pathway.

1. 5,6,7,8-Tetrahydrofolate:NAD+ oxidoreductase (rxn00684), EC 1.5.1.3
   NADH + H+ + Dihydrofolate => NAD + Tetrahydrofolate  (cytosol)

2. Formate:tetrahydrofolate ligase (ADP-forming) (rxn00690), EC 3.5.4.9, 6.3.4.3
   ATP + Formate + Tetrahydrofolate => ADP + Phosphate + 10-Formyltetrahydrofolate  (cytosol)

3. 5,10-Methenyltetrahydrofolate 5-hydrolase(decyclizing) (rxn01211), EC 3.5.4.9, 6.3.4.3
   H2O + 5-10-Methenyltetrahydrofolate <=> H+ + 10-Formyltetrahydrofolate  (cytosol)

4. 10-Formyltetrahydrofolate:L-methionyl-tRNA N-formyltransferase (rxn06538), EC 2.1.2.9
   10-Formyltetrahydrofolate + L-Methionyl-tRNA => H+ + Tetrahydrofolate + N-Formylmethionyl-tRNA  (cytosol)

5. dihydrofolate reductase (rxn12649), EC 1.5.1.3
   2 NADP + Tetrahydrofolate => 2 NADPH + 2 H+ + Folate  (cytosol)

6. 5,6,7,8-Tetrahydrofolate:NAD+ oxidoreductase (rxn14120), EC 1.5.1.3
   2 NAD + Tetrahydrofolate <=> 2 NADH + 2 H+ + Folate  (cytosol)

7. 5,6,7,8-Tetrahydrofolate:NADP+ oxidoreductase (rxn00686), EC 1.5.1.3
   NADPH + H+ + Dihydrofolate => NADP + Tetrahydrofolate  (cytosol)

8. 5,10-methylenetetrahydrofolate:NADP+ oxidoreductase (rxn00907), EC 1.5.1.5
   NADP + 5-10-Methylenetetrahydrofolate <=> NADPH + 5-10-Methenyltetrahydrofolate  (cytosol)

9. rxn03005, EC 2.1.2.2
   H2O + 5-10-Methenyltetrahydrofolate + GAR => 2 H+ + Tetrahydrofolate + N-Formyl-GAR  (cytosol)

10. Dihydrofolate:NAD+ oxidoreductase (rxn01601), EC 1.5.1.3
   NAD + Dihydrofolate => NADH + H+ + Folate  (cytosol)

11. Dihydrofolate:NADP+ oxidoreductase (rxn01602), EC 1.5.1.3
   NADP + Dihydrofolate => NADPH + H+ + Folate  (cytosol)

12. 5-Formyltetrahydrofolate cyclo-ligase (ADP-forming) (rxn01653), EC 6.3.3.2
   ATP + 5-Formyltetrahydrofolate => ADP + Phosphate + 5-10-Methenyltetrahydrofolate  (cytosol)

13. 5-Formiminotetrahydrofolate ammonia-lyase (cyclizing) (rxn01654), EC 4.3.1.4
   2 H+ + 5-Formiminotetrahydrofolate => NH3 + 5-10-Methenyltetrahydrofolate  (cytosol)

14. 5-Formyltetrahydrofolate:L-glutamate N-formiminotransferase (rxn02283), EC 2.1.2.5
   L-Glutamate + 5-Formyltetrahydrofolate => H+ + Tetrahydrofolate + N-Formyl-L-glutamate  (cytosol)

15. 5-methyltetrahydrofolate:NAD+ oxidoreductase (rxn04954), EC 1.5.1.20
   NADH + H+ + 5-10-Methylenetetrahydrofolate => NAD + 5-Methyltetrahydrofolate  (cytosol)